MapMan bin: Protein modification > phosphorylation > AGC protein kinase superfamily > protein kinase (AGC-VIII)
Species: Chenopodium quinoa
Database: MapMan bin assignment (MapMan store resource 546)
Identifier: 18.4.6.5
Parent bin: Protein modification > phosphorylation > AGC protein kinase superfamily

Genes assigned to this bin (25):
- aur62001178-ra
- aur62001863-ra
- aur62009661-ra
- aur62010219-ra
- aur62011079-ra
- aur62012859-ra
- aur62013960-ra
- aur62017144-ra
- aur62018322-ra
- aur62019265-ra
- aur62019653-ra
- aur62020756-ra
- aur62021806-ra
- aur62022147-ra
- aur62023407-ra
- aur62027957-ra
- aur62028468-ra
- aur62028584-ra
- aur62030565-ra
- aur62033462-ra
- aur62033533-ra
- aur62035663-ra
- aur62039248-ra
- aur62040152-ra
- aur62043873-ra
